Taurine and hypotaurine metabolism - Bipolaris oryzae
KEGG pathway bor00430
Organism: Bipolaris oryzae (Eukaryotes > Fungi > Ascomycetes > Dothideomycetes)
Genes are placed on KEGG's reference pathway by orthology. The organism may not use every step.
Class: Metabolism > Metabolism of other amino acids

Reactions:
* Acetyl phosphate <=> Acetate. ATP + Acetate <=> ADP + Acetyl phosphate (R00315, EC 2.7.2.1). Catalysed by acetate kinase: COCMIDRAFT_34393.
* L-Cysteine => 3-Sulfino-L-alanine. L-Cysteine + Oxygen <=> 3-Sulfino-L-alanine (R00893, EC 1.13.11.20). Catalysed by cysteine dioxygenase: COCMIDRAFT_84712.
* L-Cysteate => Taurine. L-Cysteate <=> Taurine + CO2 (R01682, EC 4.1.1.15). Catalysed by glutamate decarboxylase: COCMIDRAFT_105627, COCMIDRAFT_109402, COCMIDRAFT_81931.
* L-Glutamate => 2-Oxoglutarate. L-Glutamate + NAD+ + H2O <=> 2-Oxoglutarate + Ammonia + NADH + H+ (R00243, EC 1.4.1.2). Catalysed by glutamate dehydrogenase: COCMIDRAFT_3073.
* Taurine => 5-L-Glutamyl-taurine. (5-L-Glutamyl)-peptide + Taurine <=> Peptide + 5-L-Glutamyl-taurine (R01687, EC 2.3.2.2). Catalysed by gamma-glutamyltranspeptidase / glutathione hydrolase: COCMIDRAFT_23155, COCMIDRAFT_38942.
* 3-Sulfino-L-alanine => Hypotaurine. 3-Sulfino-L-alanine <=> Hypotaurine + CO2 (R02466, EC 4.1.1.15). Catalysed by glutamate decarboxylase: COCMIDRAFT_105627, COCMIDRAFT_109402, COCMIDRAFT_81931.
* Hypotaurine => Taurine. Hypotaurine + NADPH + H+ + Oxygen <=> Taurine + NADP+ + H2O (R12959, EC 1.8.1.-). Catalysed by dimethylaniline monooxygenase (N-oxide forming) / hypotaurine monooxygenase: COCMIDRAFT_92120.
